A KEGG organism pathway
Organism: Streptomyces rutgersensis (Prokaryotes > Bacteria > Actinomycetota > Streptomyces)
Projected from a reference pathway through KEGG orthologs, so not all of it need apply to this organism.

Genes:
* F0345_14030: peptidylprolyl isomerase [K03767; EC 5.2.1.8]

This pathway is Viral life cycle - HIV-1 - Streptomyces rutgersensis.
KEGG pathway srug03250
Class: Genetic Information Processing > Information processing in viruses
